# Tph1
Organism: Mus musculus (translated from human by orthology)
Evidence: text mining, prediction, high-throughput screens or automatic expansion of pathway diagrams; not curated as such by hand
Identifier: P17532
Protein name: Tryptophan 5-hydroxylase 1

Text-mined or predicted regulation:
1. Rps6ka3 (Ribosomal protein S6 kinase alpha-3) acts on Tph1 [NetworKIN; PMID 17570479]
2. Esr2 (Estrogen receptor beta) induces transcription of Tph1 [GEREDB; PMID 15820717]
3. Hes1 (Transcription factor HES-1) induces transcription of Tph1 [ExTRI; PMID 15870121]
4. Transcription factors without a cited paper, each regulates transcription of Tph1: Cbx2, Satb1 [ReMap, DoRothEA confidence D]; Cebpa, Creb1 [RegNetwork, TRED, DoRothEA confidence D]